Organism: Lactuca sativa
Source: MapMan bin assignment (PLAZA 5.0)

Genes assigned to this bin (4):
Lsat_1_v5_gn_1_74180, Lsat_1_v5_gn_5_63041, Lsat_1_v5_gn_5_67480, Lsat_1_v5_gn_7_76001

MapMan bin: Solute transport > channels > VIC superfamily > cation channel (DMI1)
Identifier: 24.3.2.5
Parent bin: Solute transport > channels > VIC superfamily
